Pathway: Phosphonate and phosphinate metabolism - Flavobacterium sp. GSB-24
KEGG pathway flf00440
Organism: Flavobacterium sp. GSB-24 (Prokaryotes > Bacteria > Bacteroidota > Flavobacterium)
Projected from a reference pathway through KEGG orthologs, so not all of it need apply to this organism.
Only part of this genome's gene assignments is listed here.
Class: Metabolism > Metabolism of other amino acids

Reactions
  alpha-D-Ribose 1,2-cyclic phosphate 5-phosphate => D-Ribose 1,5-bisphosphate. alpha-D-Ribose 1,2-cyclic phosphate 5-phosphate + H2O <=> D-Ribose 1,5-bisphosphate (R10205, EC 3.1.4.55). Catalysed by phosphoribosyl 1,2-cyclic phosphate phosphodiesterase: phnP (FLGSB24_22690).
